Organism: Terrimesophilobacter mesophilus. Proteins placed by automatic annotation (unreviewed entries).

Sub-pathway: heme O from protoheme
Step 1 of 1: heme o synthase (EC 2.5.1.141). Genes: ctaB (E3N84_01375, A0A4R8V855)
  heme b + (2E,6E)-farnesyl diphosphate + H2O = Fe(II)-heme o + diphosphate [RHEA:28070]

Pathway: heme O biosynthesis (porphyrin-containing compound metabolism) in Terrimesophilobacter mesophilus.
